L-methionine biosynthesis via de novo pathway in Marinomonas alcarazii

Class: Amino-acid biosynthesis. Proteins placed by automatic annotation (unreviewed entries).

Sub-pathway: L-homoserine from L-aspartate
Step 1 of 3: aspartate kinase (EC 2.7.2.4). Genes: DFP75_109142 (A0A318UTT6)
  L-aspartate + ATP = 4-phospho-L-aspartate + ADP [RHEA:23776]
Step 2 of 3: aspartate-semialdehyde dehydrogenase (EC 1.2.1.11). Genes: asd (DFP75_101752, A0A318V9C8)
  L-aspartate 4-semialdehyde + phosphate + NADP(+) = 4-phospho-L-aspartate + NADPH + H(+) [RHEA:24284]
Step 3 of 3: homoserine dehydrogenase (EC 1.1.1.3). Genes: DFP75_109105 (A0A318URX2)
  L-homoserine + NAD(+) = L-aspartate 4-semialdehyde + NADH + H(+) [RHEA:15757]

Sub-pathway: O-succinyl-L-homoserine from L-homoserine
Step 1 of 1: homoserine O-succinyltransferase (EC 2.3.1.46). Genes: metXS (DFP75_11029, A0A318UUL1)
  L-homoserine + succinyl-CoA = O-succinyl-L-homoserine + CoA [RHEA:22008]

Sub-pathway: L-homocysteine from O-succinyl-L-homoserine
Step 1 of 1. Genes: metZ (DFP75_101708, A0A318VM14)
  O-succinyl-L-homoserine + hydrogen sulfide = L-homocysteine + succinate [RHEA:27826]

Sub-pathway: L-methionine from L-homocysteine (MetH route)
Step 1 of 1: methionine synthase (EC 2.1.1.13). Genes: DFP75_101831 (A0A318V7L0)
  (6S)-5-methyl-5,6,7,8-tetrahydrofolate + L-homocysteine = (6S)-5,6,7,8-tetrahydrofolate + L-methionine [RHEA:11172]
